Organism: Homo sapiens

Predicted complexes listed under this subunit:
TCN2, [this subunit] [hu.MAP3]

Subunit: CLTCL1